# Biotin metabolism - Streptococcus dysgalactiae subsp. equisimilis RE378
KEGG pathway sda00780
Organism: Streptococcus dysgalactiae subsp. equisimilis RE378 (Prokaryotes > Bacteria > Bacilli > Streptococcus)
Genes are placed on KEGG's reference pathway by orthology. The organism may not use every step.
Class: Metabolism > Metabolism of cofactors and vitamins

Biotin (vitamin H or vitamin B7) is the essential cofactor of biotin-dependent carboxylases, such as pyruvate carboxylase and acetyl-CoA carboxylase. Mammals cannot synthesize biotin, while in bacteria, fungi, and plants it is synthesized from pimelate thioester through different pathways. In E. coli and many organisms, pimelate thioester is derived from malonyl-ACP. The pathway starts with the methylation to malonyl-ACP methyl ester, followed by the fatty acid chain elongation cycle to form pimeloyl-ACP methyl ester, which is then demethylated to form pimeloyl-ACP. Pimeloyl-ACP is converted to biotin through the final four steps in the biotin bicyclic ring assembly, which are conserved among biotin-producing organisms. In B. subtilis, biotin is derived from pimeloyl-ACP formed by oxidative cleavage of long-chain acyl-ACPs. Some bacteria synthesize biotin from pimeloyl-CoA derived from pimelate. Biotin is covalently attached to biotin-dependent carboxylase by biotin protein ligase, also known as holocarboxylase synthase in mammals, to form an active holocarboxylase. After degradation of the biotinylated carboxylase into biocytin, it is further degraded by biotinidase to release free biotin, which is recycled in holocarboxylase synthesis. Biotin is catabolized by beta-oxidation of the valeric acid side chain or oxidation of sulfur in the heterocyclic ring.

Pimeloyl-ACP biosynthesis, BioC-BioH pathway, malonyl-ACP => pimeloyl-ACP (module M00572, partly present)
1. Malonyl-[acyl-carrier protein] => Malonyl-[acp] methyl ester. Reaction R09543. No gene is listed for this step.
2. Malonyl-[acp] methyl ester => 3-Ketoglutaryl-[acp] methyl ester. Malonyl-[acp] methyl ester + Malonyl-[acyl-carrier protein] <=> 3-Ketoglutaryl-[acp] methyl ester + CO2 + Acyl-carrier protein (R10115, EC 2.3.1.179). Catalysed by 3-oxoacyl-[acyl-carrier-protein] synthase II: fabF (GGS_1636).
3. 3-Ketoglutaryl-[acp] methyl ester => 3-Hydroxyglutaryl-[acp] methyl ester. 3-Ketoglutaryl-[acp] methyl ester + NADPH + H+ <=> 3-Hydroxyglutaryl-[acp] methyl ester + NADP+ (R10116, EC 1.1.1.100). Catalysed by 3-oxoacyl-[acyl-carrier protein] reductase: fabG (GGS_0466), fabG (GGS_1637).
4. 3-Hydroxyglutaryl-[acp] methyl ester => Enoylglutaryl-[acp] methyl ester. 3-Hydroxyglutaryl-[acp] methyl ester <=> Enoylglutaryl-[acp] methyl ester + H2O (R10117, EC 4.2.1.59). Catalysed by 3-hydroxyacyl-[acyl-carrier-protein] dehydratase: fabZ (GGS_1634).
5. Enoylglutaryl-[acp] methyl ester => Glutaryl-[acp] methyl ester. Reaction R10118. No gene is listed for this step.
6. Glutaryl-[acp] methyl ester => 3-Ketopimeloyl-[acp] methyl ester. Glutaryl-[acp] methyl ester + Malonyl-[acyl-carrier protein] <=> 3-Ketopimeloyl-[acp] methyl ester + CO2 + Acyl-carrier protein (R10119, EC 2.3.1.179). Catalysed by 3-oxoacyl-[acyl-carrier-protein] synthase II: fabF.
7. 3-Ketopimeloyl-[acp] methyl ester => 3-Hydroxypimeloyl-[acp] methyl ester. 3-Ketopimeloyl-[acp] methyl ester + NADPH + H+ <=> 3-Hydroxypimeloyl-[acp] methyl ester + NADP+ (R10120, EC 1.1.1.100). Catalysed by 3-oxoacyl-[acyl-carrier protein] reductase: fabG.
8. 3-Hydroxypimeloyl-[acp] methyl ester => Enoylpimeloyl-[acp] methyl ester. 3-Hydroxypimeloyl-[acp] methyl ester <=> Enoylpimeloyl-[acp] methyl ester + H2O (R10121, EC 4.2.1.59). Catalysed by 3-hydroxyacyl-[acyl-carrier-protein] dehydratase: fabZ.
9. Enoylpimeloyl-[acp] methyl ester => Pimeloyl-[acyl-carrier protein] methyl ester. Reaction R10122. No gene is listed for this step.
10. Pimeloyl-[acyl-carrier protein] methyl ester => Pimeloyl-[acyl-carrier protein]. Reaction R09725. No gene is listed for this step.

Further reactions
- Dethiobiotin => Biotin. Dethiobiotin + Sulfur donor + 2 S-Adenosyl-L-methionine + 2 e- + 2 H+ <=> Biotin + 2 L-Methionine + 2 5'-Deoxyadenosine (R01078, EC 2.8.1.6). Catalysed by biotin synthase: bioB (GGS_0368).
- Biotin => Biotinyl-5'-AMP. ATP + Biotin <=> Diphosphate + Biotinyl-5'-AMP (R01074, EC 6.3.4.15). Catalysed by BirA family transcriptional regulator, biotin operon repressor / biotin---[acetyl-CoA-carboxylase] ligase: birA (GGS_1286).
- Biotinyl-5'-AMP => Holo-[carboxylase]. Biotinyl-5'-AMP + Apo-[carboxylase] <=> AMP + Holo-[carboxylase] (R05145, EC 6.3.4.15). Catalysed by BirA family transcriptional regulator, biotin operon repressor / biotin---[acetyl-CoA-carboxylase] ligase: birA.
